EMBL GEMs Loktanella sediminum DSM 28715: Tyrosine, Tryptophan, and Phenylalanine Metabolism
Organism: Loktanella sediminum DSM 28715
21 reactions and 25 genes.
The model file names no subsystems; reactions are grouped by the subsystem or pathway that their identifiers have in BiGG, VMH, KEGG or MetaCyc, so a group may be only a fragment of its pathway.

1. 3-deoxy-D-arabino-heptulosonate 7-phosphate synthetase, EC 2.5.1.54
   D-Erythrose 4-phosphate + H2O + Phosphoenolpyruvate → 2-Dehydro-3-deoxy-D-arabino-heptonate 7-phosphate + Phosphate  (cytosol)
   Genes: WP_072899187.1

2. 3-dehydroquinate synthase, EC 4.2.3.4
   2-Dehydro-3-deoxy-D-arabino-heptonate 7-phosphate → 3-Dehydroquinate + Phosphate  (cytosol)
   Genes: WP_072899123.1

3. 3-dehydroquinate dehydratase, irreversible, EC 4.2.1.10
   3-Dehydroquinate → 3-Dehydroshikimate + H2O  (cytosol)
   Genes: WP_072899228.1

4. Shikimate dehydrogenase, EC 1.1.1.282
   3-Dehydroshikimate + H+ + NADPH ⇌ NADP+ + Shikimate  (cytosol)
   Genes: WP_072901088.1

5. Shikimate kinase, EC 2.7.1.71
   ATP + Shikimate → ADP + H+ + Shikimate 5-phosphate  (cytosol)
   Genes: WP_072900381.1

6. 3-phosphoshikimate 1-carboxyvinyltransferase, EC 2.5.1.19
   Phosphoenolpyruvate + Shikimate 5-phosphate ⇌ 5-O-(1-Carboxyvinyl)-3-phosphoshikimate + Phosphate  (cytosol)
   Genes: WP_072900511.1

7. Chorismate synthase, EC 4.2.3.5
   5-O-(1-Carboxyvinyl)-3-phosphoshikimate → Chorismate + Phosphate  (cytosol)
   Genes: WP_072901388.1

8. Anthranilate synthase, EC 4.1.3.27
   Chorismate + L-Glutamine → Anthranilate + L-Glutamate + H+ + Pyruvate  (cytosol)
   Genes: WP_072898850.1 and WP_072898855.1

9. Anthranilate phosphoribosyltransferase, EC 2.4.2.18
   Anthranilate + 5-Phospho-alpha-D-ribose 1-diphosphate → Diphosphate + N-(5-Phospho-D-ribosyl)anthranilate  (cytosol)
   Genes: WP_072898655.1 or WP_072898848.1

10. Phosphoribosylanthranilate isomerase (irreversible), EC 5.3.1.24
   N-(5-Phospho-D-ribosyl)anthranilate → 1-(2-Carboxyphenylamino)-1-deoxy-D-ribulose 5-phosphate  (cytosol)
   Genes: WP_072900504.1

11. Indole-3-glycerol-phosphate synthase, EC 4.1.1.48
   1-(2-Carboxyphenylamino)-1-deoxy-D-ribulose 5-phosphate + H+ → C'-(3-Indolyl)-glycerol 3-phosphate + CO2 + H2O  (cytosol)
   Genes: WP_072898844.1

12. Tryptophan synthase (indoleglycerol phosphate), EC 4.2.1.20
   C'-(3-Indolyl)-glycerol 3-phosphate + L-Serine → Glyceraldehyde 3-phosphate + H2O + L-Tryptophan  (cytosol)
   Genes: WP_072900489.1 and WP_072900503.1

13. Tryptophan synthase (indoleglycerol phosphate), EC 4.2.1.20
   C'-(3-Indolyl)-glycerol 3-phosphate → Glyceraldehyde 3-phosphate + Indole  (cytosol)
   Genes: WP_072900489.1

14. Tryptophan synthase (indole), EC 4.2.1.20
   Indole + L-Serine → H2O + L-Tryptophan  (cytosol)
   Genes: WP_072900503.1

15. Phenylalanine transaminase, EC 2.6.1.9
   2-Oxoglutarate + L-Phenylalanine ⇌ L-Glutamate + Phenylpyruvate  (cytosol)
   Genes: WP_072898857.1 or WP_072900070.1 or WP_072900122.1 or WP_072900320.1 or WP_072900545.1 or WP_072900638.1 or WP_072900849.1 or WP_072902218.1

16. Tyrosine transaminase, EC 2.6.1.1, 2.6.1.5, 2.6.1.57
   2-Oxoglutarate + L-Tyrosine ⇌ 3-(4-Hydroxyphenyl)pyruvate + L-Glutamate  (cytosol)
   Genes: WP_072898857.1 or WP_072900070.1 or WP_072900320.1 or WP_072900545.1 or WP_072900638.1 or WP_072902218.1

17. Indolepyruvate ferredoxin oxidoreductase (phenylpyvurate)
   CoA + Phenylpyruvate + Ferredoxin (oxidized form 4:2) ⇌ CO2 + H+ + Phenylacetyl-CoA + Ferredoxin (reduced form 4:2)  (cytosol)

18. Chorismate mutase, EC 5.4.99.5
   Chorismate → Prephenate  (cytosol)
   Genes: WP_072900580.1

19. Prephenate dehydrogenase, EC 1.3.1.12
   NAD+ + Prephenate → 3-(4-Hydroxyphenyl)pyruvate + CO2 + NADH  (cytosol)
   Genes: WP_072900069.1 or WP_072900511.1

20. Prephenate dehydratase, EC 4.2.1.91
   H+ + Prephenate → CO2 + H2O + Phenylpyruvate  (cytosol)
   Genes: WP_072900580.1

21. Indole 3 pyruvate decarboxylase, EC 4.1.1.74
   H+ + Indolepyruvate ⇌ CO2 + Indole 3 acetaldehyde  (cytosol)